Menaquinone biosynthesis in Mucinivorans hirudinis

Genome GCA_000723505.1 (Bacteroidota); 6 of 12 orthologous groups present.

- MenH, 2-succinyl-6-hydroxy-2,4-cyclohexadiene-1-carboxylate synthase (COG0596; EC 4.2.99.20): BN938_1928 (CDN32006.1, 263 aa), BN938_2989 (CDN33054.1, 182 aa)
  5-enolpyruvoyl-6-hydroxy-2-succinyl-cyclohex-3-ene-1-carboxylate = (1R,6R)-6-hydroxy-2-succinyl-cyclohexa-2,4-diene-1-carboxylate + pyruvate
- MenE/FadK, O-succinylbenzoic acid-CoA ligase (COG0318; EC 6.2.1.26): BN938_3005 (CDN33067.1, 548 aa)
  2-succinylbenzoate + ATP + CoA = 2-succinylbenzoyl-CoA + AMP + diphosphate
- FadM, 1,4-dihydroxy-2-naphthoyl-CoA hydrolase (COG0824; EC 3.1.2.28): BN938_0622 (CDN30727.1, 126 aa), BN938_2321 (CDN32393.1, 136 aa)
  1,4-dihydroxy-2-naphthoyl-CoA + H2O = 1,4-dihydroxy-2-naphthoate + CoA + H(+)
- MqnA, Chorismate dehydratase (COG1427; EC 4.2.1.151): BN938_2323 (CDN32395.1, 240 aa)
  chorismate = 3-[(1-carboxyvinyl)-oxy]benzoate + H2O
- MtnN, Futalosine hydrolase (COG0775; EC 3.2.2.26): BN938_0240 (CDN30346.1, 180 aa)
  futalosine + H2O = dehypoxanthine futalosine + hypoxanthine
- MqnD, 1,4-dihydroxy-6-naphtoate synthase (COG2107; EC 4.1.-.-): BN938_1528 (CDN31615.1, 259 aa)
Not found in this genome: MenF (COG1169), MenD (COG1165), MenC (COG1441), MenB (COG0447), MenA (COG1575), Add (COG1816)
